Organism: Okeania hirsuta. Proteins placed by automatic annotation (unreviewed entries).

Sub-pathway: L-homocysteine from S-adenosyl-L-homocysteine
Step 1 of 1: adenosylhomocysteinase (EC 3.13.2.1). Genes: D5R40_31185 (A0A3N6PBZ7)
  S-adenosyl-L-homocysteine + H2O = L-homocysteine + adenosine [RHEA:21708]

Pathway: L-homocysteine biosynthesis (amino-acid biosynthesis) in Okeania hirsuta.
